AMP biosynthesis via de novo pathway in Tolypothrix tenuis PCC 7101

Class: Purine metabolism. Proteins placed by automatic annotation (unreviewed entries).

Sub-pathway: AMP from IMP
Step 1 of 2: adenylosuccinate synthase (EC 6.3.4.4). Genes: purA (NIES37_21450, A0A1Z4MXI1)
  IMP + L-aspartate + GTP = N(6)-(1,2-dicarboxyethyl)-AMP + GDP + phosphate + 2 H(+) [RHEA:15753]
Step 2 of 2: adenylosuccinate lyase (EC 4.3.2.2). Genes: NIES37_03160 (A0A1Z4MSE0)
  (2S)-2-[5-amino-1-(5-phospho-beta-D-ribosyl)imidazole-4-carboxamido]succinate = 5-amino-1-(5-phospho-beta-D-ribosyl)imidazole-4-carboxamide + fumarate [RHEA:23920]
  N(6)-(1,2-dicarboxyethyl)-AMP = fumarate + AMP [RHEA:16853]
